# Histidine metabolism - Leifsonia sp. PS1209
KEGG pathway leif00340
Organism: Leifsonia sp. PS1209 (Prokaryotes > Bacteria > Actinomycetota > Leifsonia)
Genes are placed on KEGG's reference pathway by orthology. The organism may not use every step.
Only part of this genome's gene assignments is listed here.
Class: Metabolism > Amino acid metabolism

[Histidine biosynthesis, PRPP => histidine (module M00026, complete in this genome)]
(1) 5-Phospho-alpha-D-ribose 1-diphosphate <=> 1-(5-Phospho-D-ribosyl)-ATP. Reaction R01071.
(2) 1-(5-Phospho-D-ribosyl)-ATP => Phosphoribosyl-AMP. 1-(5-Phospho-D-ribosyl)-ATP + H2O <=> Phosphoribosyl-AMP + Diphosphate (R04035, EC 3.6.1.31). Catalysed by phosphoribosyl-ATP pyrophosphohydrolase: HF024_10665.
(3) Phosphoribosyl-AMP => 5-(5-Phospho-D-ribosylaminoformimino)-1-(5-phosphoribosyl)-imidazole-4-carboxamide. Phosphoribosyl-AMP + H2O <=> 5-(5-Phospho-D-ribosylaminoformimino)-1-(5-phosphoribosyl)-imidazole-4-carboxamide (R04037, EC 3.5.4.19). Catalysed by phosphoribosyl-AMP cyclohydrolase: hisI (HF024_10650).
(4) 5-(5-Phospho-D-ribosylaminoformimino)-1-(5-phosphoribosyl)-imidazole-4-carboxamide <=> N-(5'-Phospho-D-1'-ribulosylformimino)-5-amino-1-(5''-phospho-D-ribosyl)-4-imidazolecarboxamide (R04640, EC 5.3.1.16). Catalysed by phosphoribosyl isomerase A: priA (HF024_11940).
(5) N-(5'-Phospho-D-1'-ribulosylformimino)-5-amino-1-(5''-phospho-D-ribosyl)-4-imidazolecarboxamide => D-erythro-1-(Imidazol-4-yl)glycerol 3-phosphate. N-(5'-Phospho-D-1'-ribulosylformimino)-5-amino-1-(5''-phospho-D-ribosyl)-4-imidazolecarboxamide + L-Glutamine <=> D-erythro-1-(Imidazol-4-yl)glycerol 3-phosphate + 1-(5'-Phosphoribosyl)-5-amino-4-imidazolecarboxamide + L-Glutamate (R04558, EC 4.3.2.10). Catalysed by imidazole glycerol-phosphate synthase subunit HisF: hisF (HF024_10655); imidazole glycerol-phosphate synthase subunit HisH: hisH (HF024_11945).
(6) D-erythro-1-(Imidazol-4-yl)glycerol 3-phosphate => 3-(Imidazol-4-yl)-2-oxopropyl phosphate. D-erythro-1-(Imidazol-4-yl)glycerol 3-phosphate <=> 3-(Imidazol-4-yl)-2-oxopropyl phosphate + H2O (R03457, EC 4.2.1.19). Catalysed by imidazoleglycerol-phosphate dehydratase: hisB (HF024_11950).
(7) 3-(Imidazol-4-yl)-2-oxopropyl phosphate <=> L-Histidinol phosphate. L-Histidinol phosphate + 2-Oxoglutarate <=> 3-(Imidazol-4-yl)-2-oxopropyl phosphate + L-Glutamate (R03243, EC 2.6.1.9). Catalysed by histidinol-phosphate aminotransferase: HF024_11955, HF024_19490.
(8) L-Histidinol phosphate => L-Histidinol. L-Histidinol phosphate + H2O <=> L-Histidinol + Orthophosphate (R03013, EC 3.1.3.15). Catalysed by histidinol-phosphatase: hisN (HF024_07835).
(9) L-Histidinol => L-Histidinal. L-Histidinol + NAD+ <=> L-Histidinal + NADH + H+ (R03012, EC 1.1.1.23). Catalysed by histidinol dehydrogenase: hisD (HF024_11525).
(10) L-Histidinal => L-Histidine. L-Histidinal + H2O + NAD+ <=> L-Histidine + NADH + H+ (R01163, EC 1.1.1.23). Catalysed by histidinol dehydrogenase: hisD.

[Further reactions]
- L-Histidine => Urocanate. L-Histidine <=> Urocanate + Ammonia (R01168, EC 4.3.1.3). Catalysed by histidine ammonia-lyase: hutH (HF024_17065).
- N-Formimino-L-glutamate => L-Glutamate. N-Formimino-L-glutamate + H2O <=> L-Glutamate + Formamide (R02285, EC 3.5.3.8). Catalysed by formiminoglutamase: HF024_17080.
- Imidazole-4-acetaldehyde => Imidazole-4-acetate. Imidazole-4-acetaldehyde + NAD+ + H2O <=> Imidazole-4-acetate + NADH + H+ (R04065, EC 1.2.1.3). Catalysed by aldehyde dehydrogenase (NAD+): HF024_07240.

[Modules complete in this genome]
- Histidine biosynthesis, PRPP => histidine (M00026)
- Histidine degradation, histidine => N-formiminoglutamate => glutamate (M00045)
